Dafachronic acid biosynthesis in Corythaixoides concolor

Class: Steroid hormone biosynthesis. Proteins placed by automatic annotation (unreviewed entries).

Member: cholesterol 7-desaturase (EC 1.14.19.21). Genes: Daf36 (CORCON_R11221, A0A7L0FLH9)
  cholesterol + NADH + O2 + H(+) = 7-dehydrocholesterol + NAD(+) + 2 H2O [RHEA:51644]
  cholesterol + NADPH + O2 + H(+) = 7-dehydrocholesterol + NADP(+) + 2 H2O [RHEA:45024]
